Organism: Kribbella antibiotica. Proteins placed by automatic annotation (unreviewed entries).

Other members. Genes: E1263_12835 (A0A4R4ZQ38)

Pathway: L-arabinan degradation (glycan metabolism) in Kribbella antibiotica.
